Target: Drd2
Organism: Rattus norvegicus (translated from human by orthology)
Identifier: P61169
Protein name: Dopamine receptor D2

Regulation collected from pathway and interaction resources:
- A0A8I6B409 inhibits Drd2 [CA1, Cui2007, HINT, Wang; PMID 10926927, 16051151, 19632986, 28298427]
- Calm1 (Calmodulin-1) inhibits Drd2 [CA1, Cui2007, HINT, Wang; PMID 10926927, 16051151, 19632986, 28298427]
- Calm2 inhibits Drd2 [CA1, Cui2007, HINT, Wang; PMID 10926927, 16051151, 19632986, 28298427]
- Calm2-ps2 inhibits Drd2 [CA1, Cui2007, HINT, Wang; PMID 10926927, 16051151, 19632986, 28298427]
- Flna acts on Drd2 [Cellinker, DIP, HINT, HPRD, MPPI; PMID 17215244, 11320256, 10692483, 11911837]
- Ncs1 (Neuronal calcium sensor 1) inhibits Drd2 [BioGRID, HPRD, Lit-BM-17, SIGNOR; PMID 14709338, 12351722]
- Cdk5 (Cyclin-dependent kinase 5) inhibits Drd2 [PhosphoSite, REACH, RLIMS-P, SIGNOR, iPTMnet; PMID 24391960]
- Gnai2 (Guanine nucleotide-binding protein G(i) subunit alpha-2) acts on Drd2 [CellTalkDB, Cellinker, EMBRACE, Fantom5, HPRD, Ramilowski2015, iTALK; PMID 10978845]
- Grk6 inhibits Drd2 [SIGNOR; PMID 26694375]
- Oxtr (Oxytocin receptor) activates Drd2 [SIGNOR; PMID 27425032]
- Prkca acts on Drd2 [PhosphoSite; PMID 17869243]
- Tspan7 inhibits Drd2 [SIGNOR; PMID 28223337]
- Signalling regulators without a cited paper, each inhibits Drd2: Grk2 [Cui2007, Wang]
- Signalling regulators without a cited paper, each activates Drd2: Th [HPMR, Wang]
- Nfkb1 induces transcription of Drd2 [ExTRI, NTNU.Curated, TRRUST, DoRothEA confidence D; PMID 17317773, 18354387]
- Rela induces transcription of Drd2 [ExTRI, NTNU.Curated, TRRUST, DoRothEA confidence D; PMID 17317773, 18354387]
- A6HMN7 induces transcription of Drd2 [ExTRI, NTNU.Curated; PMID 22384243]
- Egr1 induces transcription of Drd2 [ExTRI, HOCOMOCO, NTNU.Curated, PAZAR, DoRothEA confidence C; PMID 12421350]
- Klf11 induces transcription of Drd2 [ExTRI, NTNU.Curated; PMID 22375010]
- Rel induces transcription of Drd2 [ExTRI, GEREDB, NTNU.Curated; PMID 17317773]
- Transcription factors without a cited paper, each induces transcription of Drd2: Sp1 [TFactS]
- Phosphorylation at Ser228 by Prkca [PhosphoSite]
- Phosphorylation at Ser229 by Prkca [PhosphoSite]
- Phosphorylation at Ser321 by Cdk5 [PhosphoSite, REACH, RLIMS-P, SIGNOR; PMID 24391960]
- Binding partners, no direction known: Adora2a [HINT, HPRD, IntAct, Lit-BM-17; PMID 12804599, 19632986, 23296780, 29568380, 34361094]; Drd2 [HINT, IntAct, Lit-BM-17; PMID 17706924, 18668123, 23624386, 23637801, 25979333, 28734930, 21184734]; Ppp1r9b [HINT, HPRD, Lit-BM-17, SPIKE; PMID 10391935, 17464283]